One subsystem of 61621 (GEMsforTrophicLevels), a genome-scale metabolic model of Rhinopithecus bieti: 8 reactions and 7 genes.

reaction | equation | compartment | EC | gene rule | PMID
HMR_3027 | L-carnitine [cytosol] + malonyl-carnitin [peroxisome] <-> L-carnitine [peroxisome] + malonyl-carnitin [cytosol] | several | - | - | 14598172, 18406340, 6361812, 8132483, 1735445, 1988962, 2351134, 2355017, 7892212
HMR_3028 | CoA + malonyl-carnitin <-> L-carnitine + malonyl-CoA | peroxisome | 2.3.1.21 | CPT1A or LOC108539398 or CPT1C | 1735445, 1988962, 2355017, 6361812, 7892212
HMR_3029 | L-carnitine [cytosol] + O-acetylcarnitine [peroxisome] <-> L-carnitine [peroxisome] + O-acetylcarnitine [cytosol] | several | - | CRAT | 14598172, 1735445, 18406340, 1988962, 2351134, 2355017, 6361812, 7892212, 8132483
HMR_3030 | CoA + O-acetylcarnitine <-> acetyl-CoA + L-carnitine | peroxisome | 2.3.1.7 | CRAT | 2351134, 12562770, 14598172, 6361812, 8132483
HMR_3033 | L-carnitine [cytosol] + L-octanoylcarnitine [peroxisome] <-> L-carnitine [peroxisome] + L-octanoylcarnitine [cytosol] | several | - | SLC25A29 or SLC25A20 | 14598172, 18406340, 6361812, 8132483, 1735445, 1988962, 2351134, 2355017, 7892212
HMR_3034 | CoA + L-octanoylcarnitine <-> L-carnitine + octanoyl-CoA | peroxisome | 2.3.1.137 | CROT | 1735445, 1988962, 2355017, 6361812, 7892212
HMR_3035 | L-carnitine [cytosol] + O-propanoylcarnitine [peroxisome] <-> L-carnitine [peroxisome] + O-propanoylcarnitine [cytosol] | several | - | SLC25A29 or SLC25A20 | -
HMR_3037 | CoA + O-propanoylcarnitine <-> L-carnitine + propanoyl-CoA | peroxisome | 2.3.1.137 | CRAT | 2351134, 12562770

Subsystem: Carnitine shuttle (peroxisomal)